Organism: Spirodela polyrhiza
Source: MapMan bin assignment (PLAZA 5.0)

Genes assigned to this bin (1):
- Spipo12G0063600

MapMan bin: Lipid metabolism > fatty acid biosynthesis > acetyl-CoA carboxylation > polymeric acetyl-CoA carboxylase complex > BC-BCCP-BADC subcomplex > biotin carboxylase subunit (BC)
Identifier: 5.1.3.2.3.1
Parent bin: Lipid metabolism > fatty acid biosynthesis > acetyl-CoA carboxylation > polymeric acetyl-CoA carboxylase complex > BC-BCCP-BADC subcomplex
